Organism: Thermococcus thioreducens. Proteins placed by automatic annotation (unreviewed entries).

Sub-pathway: L-threonine from L-aspartate
Step 5 of 5: threonine synthase (EC 4.2.3.1). Genes: A3L14_09160 (A0A0Q2UQG4)
  O-phospho-L-homoserine + H2O = L-threonine + phosphate [RHEA:10840]

Not placed at a step:
Other members. Genes: A3L14_02235 (A0A0Q2S303)

Pathway: L-threonine biosynthesis (amino-acid biosynthesis) in Thermococcus thioreducens.
